Fructose and mannose metabolism in unclassified Agathobaculum (metagenomic species pangenome msp_0650)
Subsystem of Gut microbiome atlas model msp_0650, a genome-scale metabolic model of unclassified Agathobaculum (metagenomic species pangenome msp_0650). It holds 11 reactions.
The model file names no subsystems; reactions are grouped by the subsystem or pathway that their identifiers have in BiGG, VMH, KEGG or MetaCyc, so a group may be only a fragment of its pathway.

1. D-Glucitol:NAD+ 2-oxidoreductase, EC 1.1.1.14, 1.1.1.15
   NAD + Sorbitol ⇌ NADH + H+ + D-Fructose  (cytosol)

2. Protein-N(pai)-phosphohistidine:sugar N(pai)-phosphotransferase, EC 2.7.1.69
   H+ + D-Fructose + Protein N-pros-phosphohistidine → D-fructose-1-phosphate + Protein histidine  (cytosol)

3. ATP:D-fructose-1-phosphate 6-phosphotransferase, EC 2.7.1.56
   ATP + D-fructose-1-phosphate → ADP + D-fructose-1,6-bisphosphate  (cytosol)

4. D-Fructose 1-phosphate D-glyceraldehyde-3-phosphate-lyase, EC 4.1.2.13
   D-fructose-1-phosphate → Glycerone-phosphate + D-Glyceraldehyde  (cytosol)

5. L-Fuculose-1-phosphate lactaldehyde-lyase, EC 4.1.2.17
   L-Fuculose1-phosphate ⇌ Glycerone-phosphate + L-Lactaldehyde  (cytosol)

6. rxn01619, EC 4.1.2.-
   2-Dehydro-3-deoxy-L-rhamnonate ⇌ Pyruvate + L-Lactaldehyde  (cytosol)

7. GTP:alpha-D-mannose-1-phosphate guanylyltransferase, EC 2.7.7.13
   GTP + D-Mannose1-phosphate ⇌ PPi + GDP-mannose  (cytosol)

8. L-Rhamnose ketol-isomerase, EC 5.3.1.14
   L-Rhamnose ⇌ L-Rhamnulose  (cytosol)

9. ATP:L-rhamnulose 1-phosphotransferase, EC 2.7.1.5
   ATP + L-Rhamnulose ⇌ ADP + L-Rhamnulose 1-phosphate  (cytosol)

10. ATP:L-fuculose 1-phosphotransferase, EC 2.7.1.51
   ATP + L-Fuculose → ADP + L-Fuculose1-phosphate  (cytosol)

11. Protein-N(pai)-phosphohistidine:sugar N(pai)-phosphotransferase, EC 2.7.1.69
   H+ + D-Mannose + Protein N-pros-phosphohistidine → D-mannose-6-phosphate + Protein histidine  (cytosol)